# Motor proteins - Acanthaster planci (crown-of-thorns starfish)
KEGG pathway aplc04814
Organism: Acanthaster planci (crown-of-thorns starfish) (Eukaryotes > Animals > other Deuterostomes > Echinoderms)
The steps and any description are KEGG's general ones. This genome's genes are matched to them by orthology.
Class: Cellular Processes > Cell motility

Genes:
dync1h1 (110982528): cytoplasmic dynein 1 heavy chain 1-like isoform X1 [K10413]
dync2h1 (110985931): cytoplasmic dynein 2 heavy chain 1-like isoform X1 [K10414]
LOC110988786 (110988786): cytoplasmic dynein 1 intermediate chain 2-like [K10415]
110975625: cytoplasmic dynein 1 light intermediate chain 1-like isoform X1 [K10416]
dync2li1 (110990337): cytoplasmic dynein 2 light intermediate chain 1-like isoform X1 [K10417]
110978690: dynein light chain LC6, flagellar outer arm-like isoform X1 [K10418]
110979343: dynein light chain LC6, flagellar outer arm-like [K10418]
110988548: dynein light chain 2, cytoplasmic-like [K10418]
110988863: dynein light chain LC6, flagellar outer arm [K10418]
110988396: dynein light chain roadblock-type 2 [K10419]
dynlt1 (110974589): dynein light chain Tctex-type 1 [K10420]
tctex1d1 (110989558): tctex1 domain-containing protein 1-B-like isoform X1 [K25421]
110974415: dynein heavy chain 5, axonemal-like isoform X1 [K10408]
110976928: dynein heavy chain 10, axonemal-like [K10408]
dnah6 (110979308): dynein heavy chain 6, axonemal-like isoform X1 [K10408]
110979333: dynein heavy chain 6, axonemal-like isoform X1 [K10408]
110980179: dynein heavy chain 2, axonemal-like isoform X1 [K10408]
dnah5 (110981297): dynein heavy chain 5, axonemal-like [K10408]
dnah3 (110981882): dynein heavy chain 3, axonemal-like [K10408]
110983937: dynein heavy chain 3, axonemal-like isoform X1 [K10408]
dnah8 (110985970): dynein heavy chain 8, axonemal-like isoform X1 [K10408]
110986432: LOW QUALITY PROTEIN: dynein heavy chain 12, axonemal-like [K10408]
110987012: dynein beta chain, ciliary-like [K10408]
dnah7 (110989673): dynein heavy chain 7, axonemal-like isoform X1 [K10408]
110989786: dynein heavy chain 1, axonemal-like isoform X1 [K10408]
dnai1 (110981460): dynein intermediate chain 2, ciliary-like isoform X1 [K10409]
dnai2 (110985592): dynein intermediate chain 3, ciliary [K11143]
wdr63 (110977787): WD repeat-containing protein 63-like isoform X1 [K24722]
wdr78 (110978488): WD repeat-containing protein 78-like [K24723]
dnali1 (110985055): 33 kDa inner dynein arm light chain, axonemal [K10410]
dnal1 (110978413): dynein light chain 1, axonemal-like isoform X1 [K10411]
dnal4 (110980212): dynein light chain 4, axonemal-like [K10412]
dctn1 (110973867): dynactin subunit 1-like isoform X1 [K04648]
dctn2 (110973401): dynactin subunit 2-like [K10424]
dctn3 (110987445): dynactin subunit 3-like [K10425]
dctn4 (110984474): dynactin subunit 4-like [K10426]
dctn5 (110978607): dynactin subunit 5-like [K10427]
dctn6 (110984206): dynactin subunit 6-like [K10428]
110981263: alpha-centractin [K16575]
actr10 (110982875): actin-related protein 10-like [K16576]
110983647: F-actin-capping protein subunit alpha-2-like [K10364]
capzb (110976518): F-actin-capping protein subunit beta-like [K10365]
110976664: BICD family-like cargo adapter 1 isoform X1 [K16756]
110977458: protein Hook homolog 3-like isoform X1 [K16536]
110974404: tubulin alpha-3 chain-like [K07374]
110974452: tubulin alpha-1 chain-like isoform X1 [K07374]
110974453: tubulin alpha-2/alpha-4 chain-like isoform X1 [K07374]
110974455: tubulin alpha-1A chain-like isoform X1 [K07374]
110974456: tubulin alpha-1C chain-like [K07374]
110974457: tubulin alpha-1A chain-like [K07374]
110974458: tubulin alpha-1 chain-like [K07374]
110974459: tubulin alpha-1C chain-like [K07374]
110974460: tubulin alpha-1C chain-like [K07374]
110974461: tubulin alpha-1C chain-like [K07374]
110974462: tubulin alpha-1C chain-like [K07374]
110974463: tubulin alpha-1 chain-like [K07374]
110974465: tubulin alpha chain-like [K07374]
110974506: tubulin alpha-1 chain-like [K07374]
110974508: tubulin alpha-1 chain-like [K07374]
110974513: tubulin alpha chain-like [K07374]
110976425: tubulin alpha chain, testis-specific [K07374]
110974700: tubulin beta-4B chain [K07375]
110974747: tubulin beta-4B chain-like isoform X1 [K07375]
110974762: tubulin beta chain-like isoform X1 [K07375]
110974764: tubulin beta chain-like [K07375]
110974848: tubulin beta chain-like [K07375]
110974849: tubulin beta chain-like [K07375]
110982646: tubulin beta chain-like isoform X1 [K07375]
110990182: tubulin beta-4B chain-like [K07375]
LOC110989323 (110989323): tubulin gamma-1 chain-like [K10389]
110983770: tubulin delta chain-like isoform X1 [K10390]
tubd1 (110986368): tubulin delta chain-like [K10390]
110975356: tubulin epsilon chain-like isoform X1 [K10391]
110973399: kinesin heavy chain-like isoform X1 [K10396; EC 5.6.1.3]
110988507: kinesin light chain-like isoform X1 [K10407]
LOC110977182 (110977182): kinesin-II 85 kDa subunit-like [K10394]
110981607: kinesin-II 95 kDa subunit-like isoform X1 [K20196]
110976447: kinesin-associated protein 3-like [K25388]
110981134: kinesin-like protein KIF17 isoform X1 [K20198]
LOC110985244 (110985244): kinesin-like protein KIF1A isoform X1 [K10392]
LOC110987986 (110987986): kinesin-like protein KIF13A isoform X1 [K17914]
kif14 (110975816): kinesin-like protein KIF14 isoform X1 [K17915]
110981394: kinesin-like protein KIF16B [K17916]
kif16b (110983980): trichohyalin-like [K17916]
LOC110976939 (110976939): chromosome-associated kinesin KIF4A-like [K10395]
LOC110981120 (110981120): kinesin-like protein KIF21A isoform X1 [K24185]
LOC110981209 (110981209): kinesin-like protein KIF27 [K24186]
kif11 (110979938): kinesin-like protein KIF11-A [K10398]
110979876: kinesin-like protein KIF20B isoform X1 [K10402]
kif23 (110987756): kinesin-like protein KIF23 isoform X1 [K17387]
cenpe (110974376): kinesin-like protein KIN-7O [K11498]
kif18a (110975039): kinesin-like protein KIF18A isoform X1 [K10401]
kif19 (110980276): kinesin-like protein KIF19 [K26157]
kif6 (110982900): kinesin-like protein KIF6 [K10397]
110991184: kinesin-like protein KIF9 isoform X1 [K10397]
kif22 (110976557): kinesin-like protein KIF22 [K10403]
LOC110980495 (110980495): kinesin-like protein KIF26B isoform X1 [K10404]
LOC110981995 (110981995): kinesin heavy chain-like [K10399]
kif15 (110982185): kinesin-like protein KIF15 [K10400]
kif2a (110987213): kinesin-like protein KIF2A isoform X1 [K10393]
kifc1 (110977978): carboxy-terminal kinesin 2-like isoform X1 [K10405; EC 5.6.1.4]
LOC110983675 (110983675): kinesin-like protein KIN-14M [K10406]
kifc3 (110984762): kinesin-like protein KIFC3 [K10406]
LOC110984680 (110984680): kinesin-like protein KIF25 [K18627]
myo1b (110977336): unconventional myosin-Ib-like [K10356]
110988756: unconventional myosin-Id-like [K10356]
110989880: unconventional myosin-Ie-like isoform X1 [K10356]
LOC110975293 (110975293): myosin-IIIb-like isoform X1 [K08834; EC 2.7.11.1]
LOC110986632 (110986632): myosin-IIIb-like isoform X1 [K08834; EC 2.7.11.1]
110974492: unconventional myosin-Va-like isoform X1 [K10357]
LOC110983306 (110983306): unconventional myosin-VI-like isoform X1 [K10358]
myo7a (110981722): myosin-VIIa-like isoform X1 [K10359]
110975414: unconventional myosin-X-like isoform X1 [K12559]
myo16 (110980810): unconventional myosin-XVI-like isoform X1 [K17481]
LOC110976551 (110976551): unconventional myosin-XVIIIa-like isoform X1 [K10362]
myo19 (110989067): unconventional myosin-XIX-like isoform X1 [K25838]
110980848: myosin heavy chain, striated muscle-like [K17751]
110986127: myosin-10-like [K10352]
LOC110974590 (110974590): myosin-2 essential light chain-like [K12751]
LOC110977347 (110977347): myosin light chain 3, skeletal muscle isoform-like [K12751]
LOC110986435 (110986435): myosin-2 essential light chain-like [K12751]
110978750: myosin regulatory light polypeptide 9-like [K12755]
LOC110973913 (110973913): myosin regulatory light chain 2, smooth muscle major isoform-like [K12755, K12757]
110973808: actin, muscle [K05692]
110980698: actin-5-like [K05692]
110982552: actin, cytoplasmic [K05692]
110982571: actin, cytoplasmic-like [K05692]
110982572: actin-15B-like [K05692]
110986135: actin-5C-like [K05692]
110986385: actin, cytoplasmic-like [K05692]
